MapMan bin: RNA biosynthesis > RNA polymerase II-dependent transcription > transcription elongation > PAF1C transcription initiation and elongation complex
Species: Malus domestica
Database: MapMan bin assignment (PLAZA 5.0)
Identifier: 15.3.5.1
Parent bin: RNA biosynthesis > RNA polymerase II-dependent transcription > transcription elongation
Child terms with annotated genes: RNA biosynthesis > RNA polymerase II-dependent transcription > transcription elongation > PAF1C transcription initiation and elongation complex > component ELF7/PAF1 (2); RNA biosynthesis > RNA polymerase II-dependent transcription > transcription elongation > PAF1C transcription initiation and elongation complex > component VIP4/LEO1 (4); RNA biosynthesis > RNA polymerase II-dependent transcription > transcription elongation > PAF1C transcription initiation and elongation complex > component VIP5/RTF1 (2); RNA biosynthesis > RNA polymerase II-dependent transcription > transcription elongation > PAF1C transcription initiation and elongation complex > component VIP6/CTR9 (2); RNA biosynthesis > RNA polymerase II-dependent transcription > transcription elongation > PAF1C transcription initiation and elongation complex > component CDC73/PHP (4); RNA biosynthesis > RNA polymerase II-dependent transcription > transcription elongation > PAF1C transcription initiation and elongation complex > component VIP3/SKI8 (2)

RNA biosynthesis > RNA polymerase II-dependent transcription > transcription elongation > PAF1C transcription initiation and elongation complex > component ELF7/PAF1 (2):
MD09G1202900, MD17G1184000

RNA biosynthesis > RNA polymerase II-dependent transcription > transcription elongation > PAF1C transcription initiation and elongation complex > component VIP4/LEO1 (4):
- MD06G1201000
- MD06G1201400
- MD06G1201100
- MD14G1210500

RNA biosynthesis > RNA polymerase II-dependent transcription > transcription elongation > PAF1C transcription initiation and elongation complex > component VIP5/RTF1 (2):
- MD10G1061800
- MD04G1191400

RNA biosynthesis > RNA polymerase II-dependent transcription > transcription elongation > PAF1C transcription initiation and elongation complex > component VIP6/CTR9 (2):
- MD02G1088500
- MD15G1215900

RNA biosynthesis > RNA polymerase II-dependent transcription > transcription elongation > PAF1C transcription initiation and elongation complex > component CDC73/PHP (4):
MD09G1133500 MD13G1132600 MD13G1196100 MD16G1196600

RNA biosynthesis > RNA polymerase II-dependent transcription > transcription elongation > PAF1C transcription initiation and elongation complex > component VIP3/SKI8 (2):
- MD02G1085500
- MD15G1212600
